One subsystem of EMBL GEMs Kribbella flavida DSM 17836, a genome-scale metabolic model of Kribbella flavida DSM 17836: 11 reactions and 6 genes.
The model file names no subsystems; reactions are grouped by the subsystem or pathway that their identifiers have in BiGG, VMH, KEGG or MetaCyc, so a group may be only a fragment of its pathway.

reaction | equation | compartment | EC | gene rule | PMID
N-Acetylneuraminate pyruvate-lyase | N-Acetyl-D-mannosamine + H2O + Phosphoenolpyruvate → N-Acetylneuraminate + Phosphate | cytosol | 2.5.1.56 | WP_012918191.1 | -
Murein D,D-carboxypeptidase (murein5p3p) (periplasm) | H2O + Two linked disacharide pentapeptide and tripeptide murein units (uncrosslinked, middle of chain) → D-Alanine + Two linked disacharide tetrapeptide and tripeptide murein units (uncrosslinked, middle of chain) | periplasm | 3.4.16.4 | WP_012920667.1 | -
Murein polymerizing transglycosylase | 2 Undecaprenyl-diphospho-N-acetylmuramoyl-(N-acetylglucosamine)-L-ala-D-glu-meso-2,6-diaminopimeloyl-D-ala-D-ala [cytosol] → 2 H+ [cytosol] + 2 Undecaprenyl diphosphate [cytosol] + Two linked disacharide pentapeptide murein units (uncrosslinked, middle of chain) [periplasm] | several | - | WP_012918124.1 or WP_012920501.1 | -
Murein crosslinking transpeptidase 1A:(A2pm->D-ala) (periplasm) | Two linked disacharide pentapeptide murein units (uncrosslinked, middle of chain) → D-Alanine + Two disacharide linked murein units, pentapeptide crosslinked tetrapeptide (A2pm->D-ala) (middle of chain) | periplasm | - | WP_012917747.1 or WP_012919934.1 | -
Murein D,D-carboxypeptidase (murein5px4p) (periplasm) | H2O + Two disacharide linked murein units, pentapeptide crosslinked tetrapeptide (A2pm->D-ala) (middle of chain) → D-Alanine + Two disacharide linked murein units, tetrapeptide corsslinked tetrapeptide (A2pm->D-ala) (middle of chain) | periplasm | 3.4.16.4 | WP_012920667.1 | -
Murein crosslinking transpeptidase 1B:(A2pm->A2pm) (periplasm) | Two linked disacharide pentapeptide murein units (uncrosslinked, middle of chain) → D-Alanyl-D-alanine + Two disacharide linked murein units, pentapeptide corsslinked tripeptide (A2pm->A2pm) (middle of chain) | periplasm | - | WP_012917747.1 or WP_012919934.1 | -
Murein D,D-carboxypeptidase (murein5p5p) (periplasm) | H2O + Two linked disacharide pentapeptide murein units (uncrosslinked, middle of chain) → D-Alanine + Two linked disacharide pentapeptide and tetrapeptide murein units (uncrosslinked, middle of chain) | periplasm | 3.4.16.4 | WP_012920667.1 | -
Murein D,D-carboxypeptidase (murein5p4p) (periplasm) | H2O + Two linked disacharide pentapeptide and tetrapeptide murein units (uncrosslinked, middle of chain) → D-Alanine + Two linked disacharide tetrapeptide murein units (uncrosslinked, middle of chain) | periplasm | 3.4.16.4 | WP_012920667.1 | -
Murein polymerizing transglycosylase 2 (three linked units) | Undecaprenyl-diphospho-N-acetylmuramoyl-(N-acetylglucosamine)-L-ala-D-glu-meso-2,6-diaminopimeloyl-D-ala-D-ala [cytosol] + Two linked disacharide pentapeptide murein units (uncrosslinked, middle of chain) [periplasm] → H+ [cytosol] + Undecaprenyl diphosphate [cytosol] + Three linked disacharide pentapeptide murein units (uncrosslinked, middle of chain) [periplasm] | several | - | - | -
Murein crosslinking transpeptidase 1A:(A2pm->D-ala) (periplasm) | Three linked disacharide pentapeptide murein units (uncrosslinked, middle of chain) → 2 D-Alanine + Three disacharide linked murein units (pentapeptide crosslinked tetrapeptide (A2pm->D-ala) tetrapeptide corsslinked tetrapeptide (A2pm->D-ala)) (middle of chain) | periplasm | - | WP_012917747.1 or WP_012919934.1 | -
Murein D,D-carboxypeptidase (murein5px4px4p) (periplasm) | H2O + Three disacharide linked murein units (pentapeptide crosslinked tetrapeptide (A2pm->D-ala) tetrapeptide corsslinked tetrapeptide (A2pm->D-ala)) (middle of chain) → D-Alanine + Three disacharide linked murein units (tetrapeptide crosslinked tetrapeptide (A2pm->D-ala) & tetrapeptide corsslinked tetrapeptide (A2pm->D-ala)) (middle of chain) | periplasm | 3.4.16.4 | WP_012920667.1 | -

Subsystem: Murein Biosynthesis